Pentose and glucuronate interconversions - Emiliania huxleyi
KEGG pathway ehx00040
Organism: Emiliania huxleyi (Eukaryotes > Protists > other Eukaryota > Haptophyta)
The steps and any description are KEGG's general ones. This genome's genes are matched to them by orthology.
Class: Metabolism > Carbohydrate metabolism

## UDP-GlcA biosynthesis, myo-inositol => GlcA => UDP-GlcA (module M00994, complete in this genome)
1. myo-Inositol => D-Glucuronate. myo-Inositol + Oxygen <=> D-Glucuronate + H2O (R01184, EC 1.13.99.1). Catalysed by inositol oxygenase: EMIHUDRAFT_220624.
2. D-Glucuronate <=> D-Glucuronate 1-phosphate. ATP + D-Glucuronate <=> ADP + D-Glucuronate 1-phosphate (R01476, EC 2.7.1.43). Catalysed by glucuronokinase: EMIHUDRAFT_54068.
3. D-Glucuronate 1-phosphate <=> UDP-glucuronate. UTP + D-Glucuronate 1-phosphate <=> Diphosphate + UDP-glucuronate (R01381, EC 2.7.7.64). Catalysed by UDP-sugar pyrophosphorylase: EMIHUDRAFT_426133, EMIHUDRAFT_427850, EMIHUDRAFT_454930, EMIHUDRAFT_51739, EMIHUDRAFT_68020, EMIHUDRAFT_74985.

## Ascorbate biosynthesis, animals, glucose-1P => ascorbate (module M00129, partly present)
1. D-Glucose 1-phosphate => UDP-glucose. UTP + D-Glucose 1-phosphate <=> Diphosphate + UDP-glucose (R00289, EC 2.7.7.64, 2.7.7.9). Catalysed by UTP--glucose-1-phosphate uridylyltransferase: EMIHUDRAFT_426881; UDP-sugar pyrophosphorylase: EMIHUDRAFT_426133, EMIHUDRAFT_427850, EMIHUDRAFT_454930, EMIHUDRAFT_51739, EMIHUDRAFT_68020, EMIHUDRAFT_74985.
2. UDP-glucose <=> UDP-glucuronate. UDP-glucose + H2O + 2 NAD+ <=> UDP-glucuronate + 2 NADH + 2 H+ (R00286, EC 1.1.1.22). Catalysed by UDPglucose 6-dehydrogenase: EMIHUDRAFT_423315, EMIHUDRAFT_443171, EMIHUDRAFT_444126.
3. UDP-glucuronate <=> beta-D-Glucuronoside. Reaction R01383. No gene is listed for this step.
4. beta-D-Glucuronoside => D-Glucuronate. H2O + beta-D-Glucuronoside <=> D-Glucuronate + Alcohol (R01478, EC 3.2.1.31). Catalysed by beta-glucuronidase: EMIHUDRAFT_468530.
5. D-Glucuronate <=> L-Gulonate. L-Gulonate + NADP+ <=> D-Glucuronate + NADPH + H+ (R01481, EC 1.1.1.2). Catalysed by alcohol dehydrogenase (NADP+): EMIHUDRAFT_206840, EMIHUDRAFT_226529, EMIHUDRAFT_363933, EMIHUDRAFT_364864, EMIHUDRAFT_44147.
6. L-Gulonate => L-Gulono-1,4-lactone. L-Gulono-1,4-lactone + H2O <=> L-Gulonate (R02933, EC 3.1.1.17). Catalysed by gluconolactonase: EMIHUDRAFT_211448, EMIHUDRAFT_240728, EMIHUDRAFT_435448, EMIHUDRAFT_446776, EMIHUDRAFT_461722.
7. L-Gulono-1,4-lactone => Ascorbate. Reaction R03184 then R00647 or R10053. No gene is listed for this step.

## Further reactions
  D-Galacturonate => L-Galactonate. L-Galactonate + NADP+ <=> D-Galacturonate + NADPH + H+ (R07676, EC 1.1.1.-). Catalysed by D-galacturonate reductase: EMIHUDRAFT_434762, EMIHUDRAFT_445625.
  D-Galacturonate => L-Galactonate. L-Galactonate + NAD+ <=> D-Galacturonate + NADH + H+ (R10565, EC 1.1.1.-). Catalysed by D-galacturonate reductase: EMIHUDRAFT_434762, EMIHUDRAFT_445625.
  D-Xylose => D-Xylonolactone. D-Xylose + NADP+ <=> D-Xylonolactone + NADPH + H+ (R01430, EC 1.1.1.179). Catalysed by dihydrodiol dehydrogenase / D-xylose 1-dehydrogenase (NADP): EMIHUDRAFT_435339, EMIHUDRAFT_436368.
  D-Xylose <=> D-Xylulose (R01432, EC 5.3.1.5). Catalysed by xylose isomerase: EMIHUDRAFT_61679.
  D-Ribulose 5-phosphate <=> D-Xylulose 5-phosphate (R01529, EC 5.1.3.1). Catalysed by ribulose-phosphate 3-epimerase: EMIHUDRAFT_438492, RPE2 (EMIHUDRAFT_438704), EMIHUDRAFT_48144, EMIHUDRAFT_72316.
  D-Ribulose <=> D-Ribulose 5-phosphate. ATP + D-Ribulose <=> ADP + D-Ribulose 5-phosphate (R01526, EC 2.7.1.47). Catalysed by D-ribulokinase: EMIHUDRAFT_210028, EMIHUDRAFT_42376.

## Modules complete in this genome
  UDP-GlcA biosynthesis, myo-inositol => GlcA => UDP-GlcA (M00994)
